IMP biosynthesis via salvage pathway in Fictibacillus aquaticus

Class: Purine metabolism. Proteins placed by automatic annotation (unreviewed entries).

Sub-pathway: IMP from hypoxanthine
Step 1 of 1: hypoxanthine phosphoribosyltransferase (EC 2.4.2.8). Genes: hpt (CGZ90_14440, A0A235F8H1)
  GMP + diphosphate = guanine + 5-phospho-alpha-D-ribose 1-diphosphate [RHEA:25424]
  IMP + diphosphate = hypoxanthine + 5-phospho-alpha-D-ribose 1-diphosphate [RHEA:17973]
